Cell wall organisation > cell wall proteins > hydroxyproline-rich glycoprotein activities > extensin activities > LRR-domain extensin
Medicago truncatula, MapMan bin assignment (PLAZA 5.0)

Identifier: 21.4.1.3.2
Parent bin: Cell wall organisation > cell wall proteins > hydroxyproline-rich glycoprotein activities > extensin activities

Genes assigned to this bin (6):
Medtr1g034180 Medtr1g103090 Medtr3g100950 Medtr4g078535 Medtr6g086115 Medtr8g103700
